Organism: Rickettsia montanensis str. OSU 85-930. Proteins placed by automatic annotation (unreviewed entries).

Sub-pathway: CoA from (R)-pantothenate
Step 5 of 5: dephospho-CoA kinase (EC 2.7.1.24). Genes: coaE (MCI_02845, H8KCK0)
  3'-dephospho-CoA + ATP = ADP + CoA + H(+) [RHEA:18245]

Pathway: coenzyme A biosynthesis (cofactor biosynthesis) in Rickettsia montanensis str. OSU 85-930.
